Pyruvate oxidation in Porticoccaceae bacterium LTM1

Genome GCA_030252795.1 (Gammaproteobacteria); 8 of 10 orthologous groups present.

- AcoB, Pyruvate/2-oxoglutarate/acetoin dehydrogenase complex, dehydrogenase (E1) component, beta subunit (COG0022; EC 1.2.4.1): QP938_00125 (WIO74344.1, 740 aa), QP938_01600 (WIO74620.1, 338 aa), QP938_11620 (WIO73936.1, 708 aa)
- AceF, Pyruvate/2-oxoglutarate dehydrogenase complex, dihydrolipoamide acyltransferase (E2) component (COG0508; EC 2.3.1.12): QP938_01605 (WIO74621.1, 537 aa), QP938_06190 (WIO75489.1, 399 aa), QP938_08590 (WIO73359.1, 547 aa), QP938_11625 (WIO73937.1, 510 aa)
- PorA, Pyruvate:ferredoxin oxidoreductase or related 2-oxoacid:ferredoxin oxidoreductase, alpha subunit (COG0674; EC 1.2.7.1): QP938_03320 (WIO74947.1, 617 aa)
- PorB, Pyruvate:ferredoxin oxidoreductase or related 2-oxoacid:ferredoxin oxidoreductase, beta subunit (COG1013; EC 1.2.7.1): QP938_03315 (WIO74946.1, 350 aa)
- PorG, Pyruvate:ferredoxin oxidoreductase or related 2-oxoacid:ferredoxin oxidoreductase, gamma subunit (COG1014; EC 1.2.7.1): QP938_03320 (WIO74947.1, 617 aa)
- AcoA, TPP-dependent pyruvate or acetoin dehydrogenase subunit alpha (COG1071; EC 1.2.4.1): QP938_00125 (WIO74344.1, 740 aa), QP938_01595 (WIO74619.1, 413 aa), QP938_11620 (WIO73936.1, 708 aa)
- AceE, Pyruvate dehydrogenase complex, dehydrogenase (E1) component (COG2609; EC 1.2.4.1): QP938_08595 (WIO75645.1, 882 aa)
- PDC1, TPP-dependent 2-oxoacid decarboxylase, includes indolepyruvate decarboxylase (COG3961; EC 4.1.1.1): QP938_10560 (WIO73731.1, 604 aa)
Not found in this genome: PorD (COG1144), PflD (COG1882)
